# Alanine, aspartate and glutamate metabolism - Marinomonas foliarum
KEGG pathway mfoi00250
Organism: Marinomonas foliarum (Prokaryotes > Bacteria > other Gammaproteobacteria > Marinomonas)
Projected from a reference pathway through KEGG orthologs, so not all of it need apply to this organism.
Class: Metabolism > Amino acid metabolism

## GABA (gamma-Aminobutyrate) shunt (module M00027, partly present)
(1) L-Glutamate => 4-Aminobutanoate. Reaction R00261. No gene is listed for this step.
(2) 4-Aminobutanoate <=> Succinate semialdehyde. 4-Aminobutanoate + 2-Oxoglutarate <=> Succinate semialdehyde + L-Glutamate (R01648, EC 2.6.1.19). Catalysed by 4-aminobutyrate aminotransferase / (S)-3-amino-2-methylpropionate transaminase / 5-aminovalerate transaminase: gabT (JSY38_09510).
(3) Succinate semialdehyde => Succinate. Succinate semialdehyde + NAD+ + H2O <=> Succinate + NADH + H+ (R00713, EC 1.2.1.16). Catalysed by succinate-semialdehyde dehydrogenase / glutarate-semialdehyde dehydrogenase: JSY38_09515, JSY38_11075, JSY38_17845. Alternatively: Succinate semialdehyde + NADP+ + H2O <=> Succinate + NADPH + H+ (R00714, EC 1.2.1.16, 1.2.1.79). Catalysed by succinate-semialdehyde dehydrogenase / glutarate-semialdehyde dehydrogenase: JSY38_09515, JSY38_11075, JSY38_17845.

## Further reactions
L-Glutamate <=> Ammonia + 2-Oxoglutarate. L-Glutamate + NAD+ + H2O <=> 2-Oxoglutarate + Ammonia + NADH + H+ (R00243, EC 1.4.1.2). Catalysed by glutamate dehydrogenase: JSY38_05360.
L-Glutamate <=> Ammonia + 2-Oxoglutarate. L-Glutamate + NADP+ + H2O <=> 2-Oxoglutarate + Ammonia + NADPH + H+ (R00248, EC 1.4.1.13). Catalysed by glutamate synthase (NADPH) large chain: gltB (JSY38_07895); glutamate synthase (NADPH) small chain: JSY38_07890.
L-Glutamine + 2-Oxoglutarate => L-Glutamate. 2 L-Glutamate + NADP+ <=> L-Glutamine + 2-Oxoglutarate + NADPH + H+ (R00114, EC 1.4.1.13). Catalysed by glutamate synthase (NADPH) large chain: gltB; glutamate synthase (NADPH) small chain: JSY38_07890.
L-Glutamate => L-Glutamine. ATP + L-Glutamate + Ammonia <=> ADP + Orthophosphate + L-Glutamine (R00253, EC 6.3.1.2). Catalysed by glutamine synthetase: glnA (JSY38_07005), JSY38_09315, JSY38_09335.
L-Glutamine => Ammonia + L-Glutamate. L-Glutamine + H2O <=> L-Glutamate + Ammonia (R00256, EC 3.5.1.2, 6.3.5.5). Catalysed by glutaminase: glsB (JSY38_06280); carbamoyl-phosphate synthase large subunit: carB (JSY38_07450); carbamoyl-phosphate synthase small subunit: carA (JSY38_07455).
L-Glutamine => Carbamoyl phosphate. 2 ATP + L-Glutamine + HCO3- + H2O <=> 2 ADP + Orthophosphate + L-Glutamate + Carbamoyl phosphate (R00575, EC 6.3.5.5). Catalysed by carbamoyl-phosphate synthase large subunit: carB; carbamoyl-phosphate synthase small subunit: carA.
L-Glutamine => D-Glucosamine 6-phosphate. L-Glutamine + D-Fructose 6-phosphate <=> L-Glutamate + D-Glucosamine 6-phosphate (R00768, EC 2.6.1.16). Catalysed by glutamine---fructose-6-phosphate transaminase (isomerizing): glmS (JSY38_06840).
L-Glutamine => 5-Phosphoribosylamine. 5-Phosphoribosylamine + Diphosphate + L-Glutamate <=> L-Glutamine + 5-Phospho-alpha-D-ribose 1-diphosphate + H2O (R01072, EC 2.4.2.14). Catalysed by amidophosphoribosyltransferase: purF (JSY38_18165).
(S)-1-Pyrroline-5-carboxylate <=> L-Glutamate. (S)-1-Pyrroline-5-carboxylate + NAD+ + 2 H2O <=> L-Glutamate + NADH + H+ (R00707, EC 1.2.1.88). Catalysed by RHH-type transcriptional regulator, proline utilization regulon repressor / proline dehydrogenase / delta 1-pyrroline-5-carboxylate dehydrogenase: putA (JSY38_08995).
(S)-1-Pyrroline-5-carboxylate <=> L-Glutamate. (S)-1-Pyrroline-5-carboxylate + NADP+ + 2 H2O <=> L-Glutamate + NADPH + H+ (R00708, EC 1.2.1.88). Catalysed by RHH-type transcriptional regulator, proline utilization regulon repressor / proline dehydrogenase / delta 1-pyrroline-5-carboxylate dehydrogenase: putA.
L-Alanine <=> Pyruvate. L-Alanine + 2-Oxoglutarate <=> Pyruvate + L-Glutamate (R00258, EC 2.6.1.2). Catalysed by alanine-synthesizing transaminase: JSY38_00950.
L-Alanine => Pyruvate. L-Alanine + Glyoxylate <=> Pyruvate + Glycine (R00369, EC 2.6.1.44). Catalysed by alanine-glyoxylate transaminase / serine-glyoxylate transaminase / serine-pyruvate transaminase: JSY38_02345.
L-Aspartate <=> Oxaloacetate. L-Aspartate + 2-Oxoglutarate <=> Oxaloacetate + L-Glutamate (R00355, EC 2.6.1.1). Catalysed by aspartate aminotransferase: JSY38_09070, JSY38_13805.
L-Aspartate => Oxaloacetate. L-Aspartate + H2O + Oxygen <=> Oxaloacetate + Ammonia + Hydrogen peroxide (R00357, EC 1.4.3.16). Catalysed by L-aspartate oxidase: nadB (JSY38_05445).
L-Asparagine => L-Aspartate. L-Asparagine + H2O <=> L-Aspartate + Ammonia (R00485, EC 3.5.1.1). Catalysed by L-asparaginase: JSY38_07990, JSY38_16980.
L-Aspartate => Fumarate. L-Aspartate <=> Fumarate + Ammonia (R00490, EC 4.3.1.1). Catalysed by aspartate ammonia-lyase: JSY38_16985.
L-Aspartate <=> D-Aspartate (R00491, EC 5.1.1.13). Catalysed by aspartate racemase: JSY38_12755.
L-Aspartate <=> L-Asparagine. ATP + L-Aspartate + L-Glutamine + H2O <=> AMP + Diphosphate + L-Asparagine + L-Glutamate (R00578, EC 6.3.5.4). Catalysed by asparagine synthase (glutamine-hydrolysing): asnB (JSY38_06700).
L-Aspartate => N6-(1,2-Dicarboxyethyl)-AMP. GTP + IMP + L-Aspartate <=> GDP + Orthophosphate + N6-(1,2-Dicarboxyethyl)-AMP (R01135, EC 6.3.4.4). Catalysed by adenylosuccinate synthase: JSY38_17125.
N6-(1,2-Dicarboxyethyl)-AMP => Fumarate. N6-(1,2-Dicarboxyethyl)-AMP <=> Fumarate + AMP (R01083, EC 4.3.2.2). Catalysed by adenylosuccinate lyase: purB (JSY38_14835).
L-Aspartate => N-Carbamoyl-L-aspartate. Carbamoyl phosphate + L-Aspartate <=> Orthophosphate + N-Carbamoyl-L-aspartate (R01397, EC 2.1.3.2). Catalysed by aspartate carbamoyltransferase catalytic subunit: JSY38_11260.
L-Aspartate => N-(L-Arginino)succinate. ATP + L-Citrulline + L-Aspartate <=> AMP + Diphosphate + N-(L-Arginino)succinate (R01954, EC 6.3.4.5). Catalysed by argininosuccinate synthase: JSY38_03465.
N-(L-Arginino)succinate => Fumarate. N-(L-Arginino)succinate <=> Fumarate + L-Arginine (R01086, EC 4.3.2.1). Catalysed by argininosuccinate lyase: argH (JSY38_05640).

## Compounds on the reference map, across all species
Ammonia; Pyruvate; L-Glutamate; 2-Oxoglutarate; Oxaloacetate; L-Alanine; Succinate; L-Aspartate; L-Glutamine; Fumarate; L-Asparagine; Citrate; Carbamoyl phosphate; Succinate semialdehyde; 4-Aminobutanoate; D-Glucosamine 6-phosphate; D-Aspartate; N-Carbamoyl-L-aspartate; 2-Oxoglutaramate; N-Acetyl-L-aspartate; 2-Oxosuccinamate; 5-Phosphoribosylamine; N-(L-Arginino)succinate; N6-(1,2-Dicarboxyethyl)-AMP; (S)-1-Pyrroline-5-carboxylate; N-Acetylaspartylglutamate; beta-Citryl-L-glutamate; N-Acetylaspartylglutamylglutamate

## Related pathways
Glycolysis / Gluconeogenesis; Citrate cycle (TCA cycle); Arginine biosynthesis; Purine metabolism; Pyrimidine metabolism; Glycine, serine and threonine metabolism; Monobactam biosynthesis; Lysine biosynthesis; Arginine and proline metabolism; Histidine metabolism; beta-Alanine metabolism; Cyanoamino acid metabolism; D-Amino acid metabolism; Glutathione metabolism; Amino sugar and nucleotide sugar metabolism; Pyruvate metabolism; Glyoxylate and dicarboxylate metabolism; Butanoate metabolism; C5-Branched dibasic acid metabolism; Nicotinate and nicotinamide metabolism; Pantothenate and CoA biosynthesis; Porphyrin metabolism; Nitrogen metabolism
